# Lipid metabolism > lipid degradation > fatty acid degradation > alpha-oxidation

Organism: Zostera marina
Source: MapMan bin assignment (PLAZA 5.0)

Lipid metabolism > lipid degradation > fatty acid degradation > alpha-oxidation > alpha dioxygenase (1):
Zosma03g22720

Identifier: 5.7.3.4
Parent bin: Lipid metabolism > lipid degradation > fatty acid degradation
Child terms with annotated genes: Lipid metabolism > lipid degradation > fatty acid degradation > alpha-oxidation > alpha dioxygenase (1)
